Coenzyme F420 biosynthesis in Natrialba taiwanensis DSM 12281

Class: Cofactor biosynthesis. Proteins placed by automatic annotation (unreviewed entries).

Member: coenzyme F420-0:L-glutamate ligase (EC 6.3.2.31); coenzyme F420-1:gamma-L-glutamate ligase (EC 6.3.2.34). Genes: cofE (C484_17566, L9ZNR4)
  oxidized coenzyme F420-0 + GTP + L-glutamate = oxidized coenzyme F420-1 + GDP + phosphate + H(+) [RHEA:30555]
  oxidized coenzyme F420-1 + GTP + L-glutamate = oxidized coenzyme F420-2 + GDP + phosphate + H(+) [RHEA:30523]
Member: 2-phospho-L-lactate guanylyltransferase (EC 2.7.7.68). Genes: cofC (C484_14973, L9ZS50)
  (2S)-2-phospholactate + GTP + H(+) = (2S)-lactyl-2-diphospho-5'-guanosine + diphosphate [RHEA:63424]
Member: 2-phospho-L-lactate transferase (EC 2.7.8.28). Genes: cofD (C484_03179, M0ADM1)
  (2S)-lactyl-2-diphospho-5'-guanosine + 7,8-didemethyl-8-hydroxy-5-deazariboflavin = oxidized coenzyme F420-0 + GMP + H(+) [RHEA:63444]
Other members. Genes: C484_10311 (M0A2H9)
